Pathway: Fatty acid biosynthesis - Pluralibacter gergoviae
KEGG pathway pge00061
Organism: Pluralibacter gergoviae (Prokaryotes > Bacteria > Enterobacteria > Pluralibacter)
Projected from a reference pathway through KEGG orthologs, so not all of it need apply to this organism.
Class: Metabolism > Lipid metabolism

Fatty acid biosynthesis, elongation (module M00083, complete in this genome):
1) Acetyl-[acyl-carrier protein] + Malonyl-[acyl-carrier protein] => Acetoacetyl-[acp]. Acetyl-[acyl-carrier protein] + Malonyl-[acyl-carrier protein] <=> Acetoacetyl-[acp] + CO2 + Acyl-carrier protein (R04355, EC 2.3.1.179, 2.3.1.41). Catalysed by 3-oxoacyl-[acyl-carrier-protein] synthase I: LG71_11630; 3-oxoacyl-[acyl-carrier-protein] synthase II: LG71_06190, LG71_18915.
2) Acetoacetyl-[acp] <=> (3R)-3-Hydroxybutanoyl-[acyl-carrier protein]. (3R)-3-Hydroxybutanoyl-[acyl-carrier protein] + NADP+ <=> Acetoacetyl-[acp] + NADPH + H+ (R04533, EC 1.1.1.100). Catalysed by 3-oxoacyl-[acyl-carrier protein] reductase: LG71_06205, LG71_12110, fabG (LG71_18925), LG71_23675.
3) (3R)-3-Hydroxybutanoyl-[acyl-carrier protein] <=> But-2-enoyl-[acyl-carrier protein]. (3R)-3-Hydroxybutanoyl-[acyl-carrier protein] <=> But-2-enoyl-[acyl-carrier protein] + H2O (R04428, EC 4.2.1.59). Catalysed by 3-hydroxyacyl-[acyl-carrier protein] dehydratase / trans-2-decenoyl-[acyl-carrier protein] isomerase: LG71_19795; 3-hydroxyacyl-[acyl-carrier-protein] dehydratase: LG71_24175.
4) But-2-enoyl-[acyl-carrier protein] <=> Butyryl-[acp]. Butyryl-[acp] + NAD+ <=> But-2-enoyl-[acyl-carrier protein] + NADH + H+ (R04429, EC 1.3.1.9). Catalysed by enoyl-[acyl-carrier protein] reductase I: LG71_18155. Alternatively: Butyryl-[acp] + NADP+ <=> But-2-enoyl-[acyl-carrier protein] + NADPH + H+ (R04430, EC 1.3.1.10). Catalysed by enoyl-[acyl-carrier protein] reductase I: LG71_18155.
5) Butyryl-[acp] + Malonyl-[acyl-carrier protein] => 3-Oxohexanoyl-[acp]. Butyryl-[acp] + Malonyl-[acyl-carrier protein] <=> 3-Oxohexanoyl-[acp] + CO2 + Acyl-carrier protein (R04952, EC 2.3.1.179, 2.3.1.41). Catalysed by 3-oxoacyl-[acyl-carrier-protein] synthase I: LG71_11630; 3-oxoacyl-[acyl-carrier-protein] synthase II: LG71_06190, LG71_18915.
6) 3-Oxohexanoyl-[acp] <=> (3R)-3-Hydroxyhexanoyl-[acyl-carrier protein]. (3R)-3-Hydroxyhexanoyl-[acyl-carrier protein] + NADP+ <=> 3-Oxohexanoyl-[acp] + NADPH + H+ (R04953, EC 1.1.1.100). Catalysed by 3-oxoacyl-[acyl-carrier protein] reductase: LG71_06205, LG71_12110, fabG, LG71_23675.
7) (3R)-3-Hydroxyhexanoyl-[acyl-carrier protein] <=> trans-Hex-2-enoyl-[acp]. (3R)-3-Hydroxyhexanoyl-[acyl-carrier protein] <=> trans-Hex-2-enoyl-[acp] + H2O (R04954, EC 4.2.1.59). Catalysed by 3-hydroxyacyl-[acyl-carrier protein] dehydratase / trans-2-decenoyl-[acyl-carrier protein] isomerase: LG71_19795; 3-hydroxyacyl-[acyl-carrier-protein] dehydratase: LG71_24175.
8) trans-Hex-2-enoyl-[acp] <=> Hexanoyl-[acp]. Hexanoyl-[acp] + NAD+ <=> trans-Hex-2-enoyl-[acp] + NADH + H+ (R04955, EC 1.3.1.9). Catalysed by enoyl-[acyl-carrier protein] reductase I: LG71_18155. Alternatively: Hexanoyl-[acp] + NADP+ <=> trans-Hex-2-enoyl-[acp] + NADPH + H+ (R04956, EC 1.3.1.10). Catalysed by enoyl-[acyl-carrier protein] reductase I: LG71_18155.
9) Hexanoyl-[acp] + Malonyl-[acyl-carrier protein] => 3-Oxooctanoyl-[acp]. Hexanoyl-[acp] + Malonyl-[acyl-carrier protein] <=> 3-Oxooctanoyl-[acp] + CO2 + Acyl-carrier protein (R04957, EC 2.3.1.179, 2.3.1.41). Catalysed by 3-oxoacyl-[acyl-carrier-protein] synthase I: LG71_11630; 3-oxoacyl-[acyl-carrier-protein] synthase II: LG71_06190, LG71_18915.
10) 3-Oxooctanoyl-[acp] <=> (3R)-3-Hydroxyoctanoyl-[acyl-carrier protein]. (3R)-3-Hydroxyoctanoyl-[acyl-carrier protein] + NADP+ <=> 3-Oxooctanoyl-[acp] + NADPH + H+ (R04536, EC 1.1.1.100). Catalysed by 3-oxoacyl-[acyl-carrier protein] reductase: LG71_06205, LG71_12110, fabG, LG71_23675.
11) (3R)-3-Hydroxyoctanoyl-[acyl-carrier protein] <=> trans-Oct-2-enoyl-[acp]. (3R)-3-Hydroxyoctanoyl-[acyl-carrier protein] <=> trans-Oct-2-enoyl-[acp] + H2O (R04537, EC 4.2.1.59). Catalysed by 3-hydroxyacyl-[acyl-carrier protein] dehydratase / trans-2-decenoyl-[acyl-carrier protein] isomerase: LG71_19795; 3-hydroxyacyl-[acyl-carrier-protein] dehydratase: LG71_24175.
12) trans-Oct-2-enoyl-[acp] <=> Octanoyl-[acp]. Octanoyl-[acp] + NAD+ <=> trans-Oct-2-enoyl-[acp] + NADH + H+ (R04958, EC 1.3.1.9). Catalysed by enoyl-[acyl-carrier protein] reductase I: LG71_18155. Alternatively: Octanoyl-[acp] + NADP+ <=> trans-Oct-2-enoyl-[acp] + NADPH + H+ (R04959, EC 1.3.1.10). Catalysed by enoyl-[acyl-carrier protein] reductase I: LG71_18155.
13) Octanoyl-[acp] + Malonyl-[acyl-carrier protein] => 3-Oxodecanoyl-[acp]. Octanoyl-[acp] + Malonyl-[acyl-carrier protein] <=> 3-Oxodecanoyl-[acp] + CO2 + Acyl-carrier protein (R04960, EC 2.3.1.179, 2.3.1.41). Catalysed by 3-oxoacyl-[acyl-carrier-protein] synthase I: LG71_11630; 3-oxoacyl-[acyl-carrier-protein] synthase II: LG71_06190, LG71_18915.
14) 3-Oxodecanoyl-[acp] <=> (3R)-3-Hydroxydecanoyl-[acyl-carrier protein]. (3R)-3-Hydroxydecanoyl-[acyl-carrier protein] + NADP+ <=> 3-Oxodecanoyl-[acp] + NADPH (R04534, EC 1.1.1.100). Catalysed by 3-oxoacyl-[acyl-carrier protein] reductase: LG71_06205, LG71_12110, fabG, LG71_23675.
15) (3R)-3-Hydroxydecanoyl-[acyl-carrier protein] <=> trans-Dec-2-enoyl-[acp]. (3R)-3-Hydroxydecanoyl-[acyl-carrier protein] <=> trans-Dec-2-enoyl-[acp] + H2O (R04535, EC 4.2.1.59). Catalysed by 3-hydroxyacyl-[acyl-carrier protein] dehydratase / trans-2-decenoyl-[acyl-carrier protein] isomerase: LG71_19795; 3-hydroxyacyl-[acyl-carrier-protein] dehydratase: LG71_24175.
16) trans-Dec-2-enoyl-[acp] <=> Decanoyl-[acp]. Decanoyl-[acp] + NAD+ <=> trans-Dec-2-enoyl-[acp] + NADH + H+ (R04961, EC 1.3.1.9). Catalysed by enoyl-[acyl-carrier protein] reductase I: LG71_18155. Alternatively: Decanoyl-[acp] + NADP+ <=> trans-Dec-2-enoyl-[acp] + NADPH + H+ (R04962, EC 1.3.1.10). Catalysed by enoyl-[acyl-carrier protein] reductase I: LG71_18155.
17) Decanoyl-[acp] + Malonyl-[acyl-carrier protein] => 3-Oxododecanoyl-[acp]. Decanoyl-[acp] + Malonyl-[acyl-carrier protein] <=> 3-Oxododecanoyl-[acp] + CO2 + Acyl-carrier protein (R04963, EC 2.3.1.179, 2.3.1.41). Catalysed by 3-oxoacyl-[acyl-carrier-protein] synthase I: LG71_11630; 3-oxoacyl-[acyl-carrier-protein] synthase II: LG71_06190, LG71_18915.
18) 3-Oxododecanoyl-[acp] <=> (3R)-3-Hydroxydodecanoyl-[acyl-carrier protein]. (3R)-3-Hydroxydodecanoyl-[acyl-carrier protein] + NADP+ <=> 3-Oxododecanoyl-[acp] + NADPH + H+ (R04964, EC 1.1.1.100). Catalysed by 3-oxoacyl-[acyl-carrier protein] reductase: LG71_06205, LG71_12110, fabG, LG71_23675.
19) (3R)-3-Hydroxydodecanoyl-[acyl-carrier protein] <=> trans-Dodec-2-enoyl-[acp]. (3R)-3-Hydroxydodecanoyl-[acyl-carrier protein] <=> trans-Dodec-2-enoyl-[acp] + H2O (R04965, EC 4.2.1.59). Catalysed by 3-hydroxyacyl-[acyl-carrier protein] dehydratase / trans-2-decenoyl-[acyl-carrier protein] isomerase: LG71_19795; 3-hydroxyacyl-[acyl-carrier-protein] dehydratase: LG71_24175.
20) trans-Dodec-2-enoyl-[acp] <=> Dodecanoyl-[acyl-carrier protein]. Dodecanoyl-[acyl-carrier protein] + NAD+ <=> trans-Dodec-2-enoyl-[acp] + NADH + H+ (R04724, EC 1.3.1.9). Catalysed by enoyl-[acyl-carrier protein] reductase I: LG71_18155. Alternatively: Dodecanoyl-[acyl-carrier protein] + NADP+ <=> trans-Dodec-2-enoyl-[acp] + NADPH + H+ (R04725, EC 1.3.1.10). Catalysed by enoyl-[acyl-carrier protein] reductase I: LG71_18155.
21) Dodecanoyl-[acyl-carrier protein] + Malonyl-[acyl-carrier protein] => 3-Oxotetradecanoyl-[acp]. Dodecanoyl-[acyl-carrier protein] + Malonyl-[acyl-carrier protein] <=> 3-Oxotetradecanoyl-[acp] + CO2 + Acyl-carrier protein (R04726, EC 2.3.1.179, 2.3.1.41). Catalysed by 3-oxoacyl-[acyl-carrier-protein] synthase I: LG71_11630; 3-oxoacyl-[acyl-carrier-protein] synthase II: LG71_06190, LG71_18915.
22) 3-Oxotetradecanoyl-[acp] <=> (3R)-3-Hydroxytetradecanoyl-[acyl-carrier protein]. (3R)-3-Hydroxytetradecanoyl-[acyl-carrier protein] + NADP+ <=> 3-Oxotetradecanoyl-[acp] + NADPH + H+ (R04566, EC 1.1.1.100). Catalysed by 3-oxoacyl-[acyl-carrier protein] reductase: LG71_06205, LG71_12110, fabG, LG71_23675.
23) (3R)-3-Hydroxytetradecanoyl-[acyl-carrier protein] <=> trans-Tetradec-2-enoyl-[acp]. (3R)-3-Hydroxytetradecanoyl-[acyl-carrier protein] <=> trans-Tetradec-2-enoyl-[acp] + H2O (R04568, EC 4.2.1.59). Catalysed by 3-hydroxyacyl-[acyl-carrier protein] dehydratase / trans-2-decenoyl-[acyl-carrier protein] isomerase: LG71_19795; 3-hydroxyacyl-[acyl-carrier-protein] dehydratase: LG71_24175.
24) trans-Tetradec-2-enoyl-[acp] <=> Tetradecanoyl-[acp]. Tetradecanoyl-[acp] + NAD+ <=> trans-Tetradec-2-enoyl-[acp] + NADH + H+ (R04966, EC 1.3.1.9). Catalysed by enoyl-[acyl-carrier protein] reductase I: LG71_18155. Alternatively: Tetradecanoyl-[acp] + NADP+ <=> trans-Tetradec-2-enoyl-[acp] + NADPH + H+ (R04967, EC 1.3.1.10). Catalysed by enoyl-[acyl-carrier protein] reductase I: LG71_18155.
25) Tetradecanoyl-[acp] + Malonyl-[acyl-carrier protein] => 3-Oxohexadecanoyl-[acp]. Tetradecanoyl-[acp] + Malonyl-[acyl-carrier protein] <=> 3-Oxohexadecanoyl-[acp] + CO2 + Acyl-carrier protein (R04968, EC 2.3.1.179, 2.3.1.41). Catalysed by 3-oxoacyl-[acyl-carrier-protein] synthase I: LG71_11630; 3-oxoacyl-[acyl-carrier-protein] synthase II: LG71_06190, LG71_18915.
26) 3-Oxohexadecanoyl-[acp] <=> (3R)-3-Hydroxypalmitoyl-[acyl-carrier protein]. (3R)-3-Hydroxypalmitoyl-[acyl-carrier protein] + NADP+ <=> 3-Oxohexadecanoyl-[acp] + NADPH + H+ (R04543, EC 1.1.1.100). Catalysed by 3-oxoacyl-[acyl-carrier protein] reductase: LG71_06205, LG71_12110, fabG, LG71_23675.
27) (3R)-3-Hydroxypalmitoyl-[acyl-carrier protein] <=> trans-Hexadec-2-enoyl-[acp]. (3R)-3-Hydroxypalmitoyl-[acyl-carrier protein] <=> trans-Hexadec-2-enoyl-[acp] + H2O (R04544, EC 4.2.1.59). Catalysed by 3-hydroxyacyl-[acyl-carrier protein] dehydratase / trans-2-decenoyl-[acyl-carrier protein] isomerase: LG71_19795; 3-hydroxyacyl-[acyl-carrier-protein] dehydratase: LG71_24175.
28) trans-Hexadec-2-enoyl-[acp] <=> Hexadecanoyl-[acp]. Hexadecanoyl-[acp] + NAD+ <=> trans-Hexadec-2-enoyl-[acp] + NADH + H+ (R04969, EC 1.3.1.9). Catalysed by enoyl-[acyl-carrier protein] reductase I: LG71_18155. Alternatively: Hexadecanoyl-[acp] + NADP+ <=> trans-Hexadec-2-enoyl-[acp] + NADPH + H+ (R04970, EC 1.3.1.10). Catalysed by enoyl-[acyl-carrier protein] reductase I: LG71_18155.

Fatty acid biosynthesis, initiation (module M00082, complete in this genome):
1) Acetyl-CoA <=> Malonyl-CoA. ATP + Acetyl-CoA + HCO3- <=> ADP + Orthophosphate + Malonyl-CoA (R00742, EC 6.4.1.2). Catalysed by acetyl-CoA carboxylase, biotin carboxylase subunit: LG71_01430; acetyl-CoA carboxylase carboxyl transferase subunit alpha: LG71_24150; acetyl-CoA carboxylase carboxyl transferase subunit beta: LG71_11670; acetyl-CoA carboxylase biotin carboxyl carrier protein: LG71_01425; acetyl-CoA/propionyl-CoA/long-chain acyl-CoA carboxylase, biotin carboxylase, biotin carboxyl carrier protein: LG71_07750.
2) Malonyl-CoA => Malonyl-[acyl-carrier protein]. Malonyl-CoA + Acyl-carrier protein <=> CoA + Malonyl-[acyl-carrier protein] (R01626, EC 2.3.1.39). Catalysed by [acyl-carrier-protein] S-malonyltransferase: LG71_18930.
3) From the substrate of step 1: Acetyl-CoA => Acetyl-[acyl-carrier protein]. Reaction R01624. No gene is listed for this step.
4) Acetyl-[acyl-carrier protein] + Malonyl-[acyl-carrier protein] => Acetoacetyl-[acp]. Reaction R04355 (LG71_11630, LG71_06190, LG71_18915), as in step 1 of module M00083.
Alternative to steps 3-4: Acetyl-CoA + Malonyl-[acyl-carrier protein] => Acetoacetyl-[acp]. Acetyl-CoA + Malonyl-[acyl-carrier protein] <=> Acetoacetyl-[acp] + CoA + CO2 (R10707, EC 2.3.1.180). Catalysed by 3-oxoacyl-[acyl-carrier-protein] synthase III: LG71_18935.

Further reactions:
Hexadecanoic acid => Palmitoyl-CoA. ATP + Hexadecanoic acid + CoA <=> AMP + Palmitoyl-CoA + Diphosphate (R01280, EC 6.2.1.3). Catalysed by long-chain-fatty-acid---CoA ligase: LG71_14735.
Acyl-[acyl-carrier protein] + Malonyl-[acyl-carrier protein] => 3-Oxoacyl-[acyl-carrier protein]. Acyl-[acyl-carrier protein] + Malonyl-[acyl-carrier protein] <=> 3-Oxoacyl-[acyl-carrier protein] + CO2 + Acyl-carrier protein (R02768, EC 2.3.1.179, 2.3.1.41). Catalysed by 3-oxoacyl-[acyl-carrier-protein] synthase I: LG71_11630; 3-oxoacyl-[acyl-carrier-protein] synthase II: LG71_06190, LG71_18915.
3-Oxoacyl-[acyl-carrier protein] <=> (3R)-3-Hydroxyacyl-[acyl-carrier protein]. (3R)-3-Hydroxyacyl-[acyl-carrier protein] + NADP+ <=> 3-Oxoacyl-[acyl-carrier protein] + NADPH + H+ (R02767, EC 1.1.1.100). Catalysed by 3-oxoacyl-[acyl-carrier protein] reductase: LG71_06205, LG71_12110, fabG, LG71_23675.
(3R)-3-Hydroxyacyl-[acyl-carrier protein] <=> trans-2,3-Dehydroacyl-[acyl-carrier protein]. (3R)-3-Hydroxyacyl-[acyl-carrier protein] <=> trans-2,3-Dehydroacyl-[acyl-carrier protein] + H2O (R10208, EC 4.2.1.59). Catalysed by 3-hydroxyacyl-[acyl-carrier protein] dehydratase / trans-2-decenoyl-[acyl-carrier protein] isomerase: LG71_19795; 3-hydroxyacyl-[acyl-carrier-protein] dehydratase: LG71_24175.
trans-2,3-Dehydroacyl-[acyl-carrier protein] <=> Acyl-[acyl-carrier protein]. Acyl-[acyl-carrier protein] + NAD+ <=> trans-2,3-Dehydroacyl-[acyl-carrier protein] + NADH + H+ (R01403, EC 1.3.1.9). Catalysed by enoyl-[acyl-carrier protein] reductase I: LG71_18155.
trans-2,3-Dehydroacyl-[acyl-carrier protein] <=> Acyl-[acyl-carrier protein]. Acyl-[acyl-carrier protein] + NADP+ <=> trans-2,3-Dehydroacyl-[acyl-carrier protein] + NADPH + H+ (R01404, EC 1.3.1.10). Catalysed by enoyl-[acyl-carrier protein] reductase I: LG71_18155.
Hexadecanoyl-[acp] + Malonyl-[acyl-carrier protein] => 3-Oxostearoyl-[acp]. Hexadecanoyl-[acp] + Malonyl-[acyl-carrier protein] <=> 3-Oxostearoyl-[acp] + Acyl-carrier protein + CO2 (R07762, EC 2.3.1.179, 2.3.1.41). Catalysed by 3-oxoacyl-[acyl-carrier-protein] synthase I: LG71_11630; 3-oxoacyl-[acyl-carrier-protein] synthase II: LG71_06190, LG71_18915.
3-Oxostearoyl-[acp] <=> (3R)-3-Hydroxyoctadecanoyl-[acyl-carrier protein]. 3-Oxostearoyl-[acp] + NADPH + H+ <=> (3R)-3-Hydroxyoctadecanoyl-[acyl-carrier protein] + NADP+ (R07763, EC 1.1.1.100). Catalysed by 3-oxoacyl-[acyl-carrier protein] reductase: LG71_06205, LG71_12110, fabG, LG71_23675.
(3R)-3-Hydroxyoctadecanoyl-[acyl-carrier protein] <=> (2E)-Octadecenoyl-[acp]. (3R)-3-Hydroxyoctadecanoyl-[acyl-carrier protein] <=> (2E)-Octadecenoyl-[acp] + H2O (R07764, EC 2.3.1.-, 4.2.1.-). Catalysed by 3-hydroxyacyl-[acyl-carrier-protein] dehydratase: LG71_24175.
(2E)-Octadecenoyl-[acp] <=> Octadecanoyl-[acyl-carrier protein]. (2E)-Octadecenoyl-[acp] + NADH + H+ <=> Octadecanoyl-[acyl-carrier protein] + NAD+ (R07765, EC 1.3.1.9). Catalysed by enoyl-[acyl-carrier protein] reductase I: LG71_18155.
trans-Dec-2-enoyl-[acp] <=> cis-Dec-3-enoyl-[acp] (R07639, EC 5.3.3.14). Catalysed by 3-hydroxyacyl-[acyl-carrier protein] dehydratase / trans-2-decenoyl-[acyl-carrier protein] isomerase: LG71_19795.
Long-chain fatty acid => Long-chain acyl-CoA. ATP + Long-chain fatty acid + CoA <=> AMP + Diphosphate + Long-chain acyl-CoA (R00390, EC 6.2.1.3). Catalysed by long-chain-fatty-acid---CoA ligase: LG71_14735.

Other genes on the map:
LG71_06200: acyl carrier protein [K02078]
LG71_18920: acyl carrier protein [K02078]
LG71_03160: acyl carrier protein [K02078]

Modules complete in this genome:
beta-Oxidation, acyl-CoA synthesis (M00086)
Fatty acid biosynthesis, initiation (M00082)
Fatty acid biosynthesis, elongation (M00083)
